ecMitoYeast_batch_w_carriers (mitoYeast-GEM): Ubiquinone and other terpenoid-quinone biosynthesis
Organism: Saccharomyces cerevisiae S288C
19 reactions and 11 genes.

1. 2-hexaprenyl-6-methoxyphenol monooxygenase (No1) (r_0022No1)
   2-hexaprenyl-6-methoxyphenol + oxygen + 2.8144e-07 holo_prot_O13525 + 2.8144e-07 holo_prot_P27680 + 2.8144e-07 holo_prot_P27697 + 2.8144e-07 holo_prot_P41735 + 2.8144e-07 holo_prot_P49017 + 2.8144e-07 holo_prot_P53318 + 2.8144e-07 holo_prot_Q05779 => 2-hexaprenyl-6-methoxy-1,4-benzoquinone + H2O  (mitochondrion)
   Genes: COQ4 and COQ8 and COQ6 and COQ9 and COQ5 and COQ3 and CAT5

2. 2-hexaprenyl-6-methoxy-1,4-benzoquinone methyltransferase (No1) (r_0021No1)
   2-hexaprenyl-6-methoxy-1,4-benzoquinone + S-adenosyl-L-methionine + 3.9683e-05 holo_prot_O13525 + 3.9683e-05 holo_prot_P27680 + 3.9683e-05 holo_prot_P27697 + 3.9683e-05 holo_prot_P41735 + 3.9683e-05 holo_prot_P49017 + 3.9683e-05 holo_prot_P53318 + 3.9683e-05 holo_prot_Q05779 => 2-hexaprenyl-6-methoxy-3-methyl-1,4-benzoquinone + H+ + S-adenosyl-L-homocysteine  (mitochondrion)
   Genes: COQ4 and COQ8 and COQ6 and COQ9 and COQ5 and COQ3 and CAT5

3. quinone oxidoreductase (No1) (r_0963No1)
   2-hexaprenyl-6-methoxy-3-methyl-1,4-benzoquinone + H+ + NADH + oxygen + 0.00020425 holo_prot_O13525 + 0.00020425 holo_prot_P27680 + 0.00020425 holo_prot_P27697 + 0.00020425 holo_prot_P41735 + 0.00020425 holo_prot_P49017 + 0.00020425 holo_prot_P53318 + 0.00020425 holo_prot_Q05779 => 2-hexaprenyl-5-hydroxy-6-methoxy-3-methyl-1,4-benzoquinone + H2O + NAD  (mitochondrion)
   Genes: COQ4 and COQ8 and COQ6 and COQ9 and COQ5 and COQ3 and CAT5

4. hexaprenyldihydroxybenzoate methyltransferase (No1) (r_0532No1)
   2-hexaprenyl-5-hydroxy-6-methoxy-3-methyl-1,4-benzoquinone + H+ + S-adenosyl-L-methionine + 3.9683e-05 holo_prot_O13525 + 3.9683e-05 holo_prot_P27680 + 3.9683e-05 holo_prot_P27697 + 3.9683e-05 holo_prot_P41735 + 3.9683e-05 holo_prot_P49017 + 3.9683e-05 holo_prot_P53318 + 3.9683e-05 holo_prot_Q05779 => S-adenosyl-L-homocysteine + ubiquinol-6  (mitochondrion)
   Genes: COQ4 and COQ8 and COQ6 and COQ9 and COQ5 and COQ3 and CAT5

5. hydroxybenzoate octaprenyltransferase (No1) (r_0555No1)
   4-hydroxybenzoate [mitochondrion] + hexaprenyl diphosphate [mitochondrion] + 0.036619 holo_prot_P32378 [mitochondrial membrane] => 3-hexaprenyl-4-hydroxybenzoic acid [mitochondrion] + diphosphate [mitochondrion]
   Genes: COQ2

6. S-adenosyl-L-methionine:3-hexaprenyl-4,5-dihydroxylate O-methyltransferase (No1) (r_0985No1)
   3-hexaprenyl-4,5-dihydroxybenzoic acid + S-adenosyl-L-methionine + 3.9683e-05 holo_prot_O13525 + 3.9683e-05 holo_prot_P27680 + 3.9683e-05 holo_prot_P27697 + 3.9683e-05 holo_prot_P41735 + 3.9683e-05 holo_prot_P49017 + 3.9683e-05 holo_prot_P53318 + 3.9683e-05 holo_prot_Q05779 => 3-hexaprenyl-4-hydroxy-5-methoxybenzoic acid + H+ + S-adenosyl-L-homocysteine  (mitochondrion)
   Genes: COQ4 and COQ8 and COQ6 and COQ9 and COQ5 and COQ3 and CAT5

7. 2-aminoadipate transaminase (arm) (arm_r_0018)
   2-oxoadipic acid + L-glutamate => pmet_r_0018  (cytoplasm)
   Genes: YER152C or ARO8 or BNA3

8. 2-aminoadipate transaminase (No1) (r_0018No1)
   1.8038e-07 holo_prot_P10356 + pmet_r_0018 => 2-oxoglutarate + L-2-aminoadipate  (cytoplasm)
   Genes: YER152C

9. phenylalanine transaminase (No1) (r_0851No1)
   2-oxoglutarate + L-phenylalanine + 2.3148e-07 holo_prot_P53090 => keto-phenylpyruvate + L-glutamate  (cytoplasm)
   Genes: ARO8

10. phenylalanine transaminase (reversible) (No1) (r_0851_REVNo1)
   keto-phenylpyruvate + L-glutamate + 2.3148e-07 holo_prot_P53090 => 2-oxoglutarate + L-phenylalanine  (cytoplasm)
   Genes: ARO8

11. tryptophan transaminase (No1) (r_1056No1)
   2-oxoglutarate + L-tryptophan + 7.9365e-07 holo_prot_P53090 => indole-3-pyruvate + L-glutamate  (cytoplasm)
   Genes: ARO8

12. tyrosine transaminase (No1) (r_1063No1)
   3-(4-hydroxyphenyl)pyruvate + L-glutamate + 2.3148e-07 holo_prot_P53090 => 2-oxoglutarate + L-tyrosine  (cytoplasm)
   Genes: ARO8

13. 2-aminoadipate transaminase (reversible) (arm) (arm_r_0018_REV)
   2-oxoglutarate + L-2-aminoadipate => pmet_r_0018_REV  (cytoplasm)
   Genes: YER152C or ARO8 or BNA3

14. 2-aminoadipate transaminase (reversible) (No1) (r_0018_REVNo1)
   9.992e-07 holo_prot_P10356 + pmet_r_0018_REV => 2-oxoadipic acid + L-glutamate  (cytoplasm)
   Genes: YER152C

15. 2-aminoadipate transaminase (reversible) (No2) (r_0018_REVNo2)
   9.992e-07 holo_prot_P53090 + pmet_r_0018_REV => 2-oxoadipic acid + L-glutamate  (cytoplasm)
   Genes: ARO8

16. 2-aminoadipate transaminase (reversible) (No3) (r_0018_REVNo3)
   3.6216e-05 holo_prot_P47039 + pmet_r_0018_REV => 2-oxoadipic acid + L-glutamate  (cytoplasm)
   Genes: BNA3

17. tyrosine transaminase (reversible) (No1) (r_1063_REVNo1)
   2-oxoglutarate + L-tyrosine + 5.5556e-07 holo_prot_P53090 => 3-(4-hydroxyphenyl)pyruvate + L-glutamate  (cytoplasm)
   Genes: ARO8

18. 2-aminoadipate transaminase (No2) (r_0018No2)
   2.3148e-07 holo_prot_P53090 + pmet_r_0018 => 2-oxoglutarate + L-2-aminoadipate  (cytoplasm)
   Genes: ARO8

19. 2-aminoadipate transaminase (No3) (r_0018No3)
   1.8038e-07 holo_prot_P47039 + pmet_r_0018 => 2-oxoglutarate + L-2-aminoadipate  (cytoplasm)
   Genes: BNA3

Genes: YER152C, ARO8, BNA3, COQ4, COQ8, COQ6, COQ9, COQ5, COQ3, CAT5, COQ2